Faecalibacterium wellingii HTF-F
================================

Carbohydrate-active enzymes of this genome, by CAZy family (locus or protein name [GenBank protein]).
Taxonomy ID: 2929491
Lineage: cellular organisms; Bacteria; Bacillati; Bacillota; Clostridia; Eubacteriales; Oscillospiraceae; Faecalibacterium
Glycoside Hydrolases (GH) in 28 proteins; GlycosylTransferases (GT) in 31 proteins; Carbohydrate Esterases (CE) in 3 proteins; Carbohydrate-Binding Modules (CBM) in 6 proteins

GH1
  MTP37_11545 [UQK56253.1]
  MTP37_05145 [UQK57491.1]
GH2
  MTP37_01845 [UQK56881.1]
  MTP37_11405 [UQK56225.1]
  MTP37_11705 [UQK56284.1]
  MTP37_03565 [UQK57194.1]
  MTP37_09520 [UQK55871.1]
GH3
  MTP37_01490 [UQK56814.1]
GH13
  MTP37_09150 [UQK55802.1]
  MTP37_03595 [UQK57199.1]
  MTP37_10270 [UQK56016.1]
GH23
  MTP37_06410 [UQK57734.1]
GH25
  MTP37_01575 [UQK56831.1]
GH28
  MTP37_02060 [UQK56922.1]
GH31
  MTP37_06360 [UQK57724.1]
  MTP37_09565 [UQK55880.1]
GH32
  MTP37_03635 [UQK57207.1]
GH36
  MTP37_09530 [UQK55873.1]
GH77
  MTP37_12570 (MalQ) [UQK56445.1]
  MTP37_10700 (MalQ) [UQK56094.1]
  MTP37_08140 (MalQ) [UQK55614.1]
GH94
  MTP37_02640 [UQK57033.1]
GH105
  MTP37_02065 [UQK56923.1]
GH112
  MTP37_07825 (GnpA) [UQK55558.1]
GH190
  MTP37_09220 [UQK55816.1]
GT2
  MTP37_03125 [UQK57122.1]
  MTP37_00740 [UQK56670.1]
  MTP37_05120 [UQK57486.1]
  MTP37_00050 [UQK56540.1]
  MTP37_00055 [UQK56541.1]
  MTP37_12305 [UQK56395.1]
  MTP37_00040 [UQK56538.1]
  MTP37_00750 [UQK56672.1]
  MTP37_03335 [UQK57158.1]
  MTP37_07310 [UQK55468.1]
  MTP37_00735 [UQK56669.1]
  MTP37_00045 [UQK56539.1]
  MTP37_10515 [UQK56061.1]
GT2+GT2
  MTP37_01715 [UQK56856.1]
  MTP37_03120 [UQK57121.1]
GT4
  MTP37_04555 [UQK57383.1]
  MTP37_11605 [UQK56265.1]
  MTP37_04580 [UQK57388.1]
  MTP37_04550 [UQK57382.1]
GT5
  MTP37_12180 [UQK56375.1]
GT28
  MTP37_11350 (MurG) [UQK56214.1]
GT35
  MTP37_10725 (GlgP) [UQK56098.1]
  MTP37_09145 [UQK55801.1]
GT51
  MTP37_08675 [UQK55712.1]
  MTP37_02605 [UQK57026.1]
GT119
  MTP37_04105 [UQK57298.1]
  MTP37_11355 [UQK56215.1]
  MTP37_02535 [UQK57012.1]
GTnc
  MTP37_04585 [UQK57389.1]
  MTP37_04565 [UQK57385.1]
  MTP37_04560 [UQK57384.1]
CE4
  MTP37_06420 [UQK57736.1]
CE8
  MTP37_01480 [UQK56812.1]
CE9
  MTP37_01815 (NagA) [UQK56875.1]
CBM13
  MTP37_01560 [UQK56828.1]
  MTP37_04500 [UQK57375.1]
CBM48+GH13
  MTP37_10275 (GlgB) [UQK56017.1]
  MTP37_12195 (GlgB) [UQK56378.1]
  MTP37_01225 (PulA) [UQK56765.1]
CBM50
  MTP37_08980 [UQK55769.1]